A KEGG organism pathway
Organism: Pomacea canaliculata (golden apple snail) (Eukaryotes > Animals > other Protostomes > Mollusks)
The steps and any description are KEGG's general ones. This genome's genes are matched to them by orthology.

Reaction sequence 1
(1) Acetyl-CoA <=> Acetoacetyl-CoA. 2 Acetyl-CoA <=> CoA + Acetoacetyl-CoA (R00238, EC 2.3.1.9). Catalysed by acetyl-CoA C-acetyltransferase: 112565763, 112566180.
(2) Acetoacetyl-CoA + Acetyl-CoA => (S)-3-Hydroxy-3-methylglutaryl-CoA. (S)-3-Hydroxy-3-methylglutaryl-CoA + CoA <=> Acetyl-CoA + H2O + Acetoacetyl-CoA (R01978, EC 2.3.3.10). Catalysed by hydroxymethylglutaryl-CoA synthase: 112574160.
(3) (S)-3-Hydroxy-3-methylglutaryl-CoA => (R)-Mevalonate. (R)-Mevalonate + CoA + 2 NADP+ <=> (S)-3-Hydroxy-3-methylglutaryl-CoA + 2 NADPH + 2 H+ (R02082, EC 1.1.1.34). Catalysed by hydroxymethylglutaryl-CoA reductase (NADPH): 112553957.
(4) (R)-Mevalonate => (R)-5-Phosphomevalonate. ATP + (R)-Mevalonate <=> ADP + (R)-5-Phosphomevalonate (R02245, EC 2.7.1.36). Catalysed by mevalonate kinase: 112562133.
(5) (R)-5-Phosphomevalonate => (R)-5-Diphosphomevalonate. ATP + (R)-5-Phosphomevalonate <=> ADP + (R)-5-Diphosphomevalonate (R03245, EC 2.7.4.2). Catalysed by phosphomevalonate kinase: 112554646.
(6) (R)-5-Diphosphomevalonate => Isopentenyl diphosphate. ATP + (R)-5-Diphosphomevalonate <=> ADP + Orthophosphate + Isopentenyl diphosphate + CO2 (R01121, EC 4.1.1.33). Catalysed by diphosphomevalonate decarboxylase: 112576645.
(7) Isopentenyl diphosphate <=> Dimethylallyl diphosphate (R01123, EC 5.3.3.2). Catalysed by isopentenyl-diphosphate Delta-isomerase: 112563676, 112563677.

Reaction sequence 2
(1) Dimethylallyl diphosphate + Isopentenyl diphosphate => Geranyl diphosphate. Dimethylallyl diphosphate + Isopentenyl diphosphate <=> Diphosphate + Geranyl diphosphate (R01658, EC 2.5.1.1). Catalysed by farnesyl diphosphate synthase: 112559809; geranylgeranyl diphosphate synthase, type III: 112575826.
(2) Geranyl diphosphate + Isopentenyl diphosphate => trans,trans-Farnesyl diphosphate. Geranyl diphosphate + Isopentenyl diphosphate <=> Diphosphate + trans,trans-Farnesyl diphosphate (R02003, EC 2.5.1.10). Catalysed by farnesyl diphosphate synthase: 112559809; geranylgeranyl diphosphate synthase, type III: 112575826.
(3) trans,trans-Farnesyl diphosphate + Isopentenyl diphosphate => Geranylgeranyl diphosphate. trans,trans-Farnesyl diphosphate + Isopentenyl diphosphate <=> Diphosphate + Geranylgeranyl diphosphate (R02061, EC 2.5.1.29). Catalysed by geranylgeranyl diphosphate synthase, type III: 112575826.

Further reactions
Isopentenyl phosphate => Isopentenyl diphosphate. ATP + Isopentenyl phosphate <=> ADP + Isopentenyl diphosphate (R10093, EC 2.7.4.26). Catalysed by isopentenyl phosphate kinase: 112564276.
trans,trans-Farnesyl diphosphate => ditrans,polycis-Polyprenyl diphosphate. trans,trans-Farnesyl diphosphate + n Isopentenyl diphosphate <=> ditrans,polycis-Polyprenyl diphosphate + n Diphosphate (R05556, EC 2.5.1.87). Catalysed by ditrans,polycis-polyprenyl diphosphate synthase: 112565857; dehydrodolichyl diphosphate syntase complex subunit NUS1: 112566815.
trans,trans-Farnesyl diphosphate => all-trans-Decaprenyl diphosphate. trans,trans-Farnesyl diphosphate + 7 Isopentenyl diphosphate <=> all-trans-Decaprenyl diphosphate + 7 Diphosphate (R09249, EC 2.5.1.91). Catalysed by decaprenyl-diphosphate synthase subunit 1: 112557049; decaprenyl-diphosphate synthase subunit 2: 112566407.
trans,trans-Farnesyl diphosphate => S-Farnesyl protein. trans,trans-Farnesyl diphosphate + Protein-cysteine <=> S-Farnesyl protein + Diphosphate (R09844, EC 2.5.1.58). Catalysed by protein farnesyltransferase subunit beta: 112570052; protein farnesyltransferase/geranylgeranyltransferase type-1 subunit alpha: 112563576.
S-Farnesyl protein => Protein C-terminal S-farnesyl-L-cysteine. S-Farnesyl protein + H2O <=> Protein C-terminal S-farnesyl-L-cysteine + Peptide (R09845, EC 3.4.24.84). Catalysed by STE24 endopeptidase: 112566767; intramembrane prenyl-peptidase: 112570073.
Protein C-terminal S-farnesyl-L-cysteine => Protein C-terminal S-farnesyl-L-cysteine methyl ester. S-Adenosyl-L-methionine + Protein C-terminal S-farnesyl-L-cysteine <=> S-Adenosyl-L-homocysteine + Protein C-terminal S-farnesyl-L-cysteine methyl ester (R04496, EC 2.1.1.100). Catalysed by protein-S-isoprenylcysteine O-methyltransferase: 112557095.
Farnesylcysteine => 2-trans,6-trans-Farnesal. Farnesylcysteine + Oxygen + H2O <=> 2-trans,6-trans-Farnesal + L-Cysteine + Hydrogen peroxide (R09562, EC 1.8.3.5, 1.8.3.6). Catalysed by prenylcysteine oxidase / farnesylcysteine lyase: 112560113.

Name of this pathway: Terpenoid backbone biosynthesis - Pomacea canaliculata (golden apple snail)
KEGG pathway pcan00900
Class: Metabolism > Metabolism of terpenoids and polyketides

Modules complete in this genome
C10-C20 isoprenoid biosynthesis, non-plant eukaryotes (M00367)
C5 isoprenoid biosynthesis, mevalonate pathway (M00095)
